Organism: Beta vulgaris
Source: MapMan bin assignment (PLAZA 5.0)

Genes assigned to this bin (24):
EL10Ac1g00804, EL10Ac1g01148, EL10Ac3g04997, EL10Ac3g05716, EL10Ac3g06897, EL10Ac4g08148, EL10Ac4g09603, EL10Ac5g11087, EL10Ac6g14108, EL10Ac6g14886, EL10Ac7g16006, EL10Ac7g16157, EL10Ac7g16412, EL10Ac7g17196, EL10Ac7g18066, EL10Ac8g18866, EL10Ac8g20359, EL10Ac8g20376, EL10Ac9g20758, EL10As2g23160, EL10As2g23232, EL10As2g23236, EL10As5g23489, EL10As5g23490

MapMan bin: Protein homeostasis > ubiquitin-proteasome system > ubiquitin-fold protein conjugation > ubiquitin conjugation (ubiquitylation) > ubiquitin-ligase E3 activities > RING-domain E3 ligase activities > RING-HC-class E3 ligase
Identifier: 19.2.2.1.4.3.2
Parent bin: Protein homeostasis > ubiquitin-proteasome system > ubiquitin-fold protein conjugation > ubiquitin conjugation (ubiquitylation) > ubiquitin-ligase E3 activities > RING-domain E3 ligase activities
